# LOC107413495 targets (part 3 of 6)

Organism: Ziziphus jujuba
Source: PlantRegMap
Method: promoter scan with the factor's binding motif, no further support

Genes with the motif in their promoter, continued:
LOC107422478 LOC107403765 LOC107431854 LOC107408712 LOC107408170 LOC107410284 LOC107426100 LOC107407356 LOC107416275 LOC107406931 LOC107407184 LOC107412476 LOC107426859 LOC107429609 LOC107411494 LOC107428253 LOC107416868 LOC107428050 LOC107408497 LOC107431534 LOC107411423 LOC107412037 LOC107435088 LOC107415417 LOC107421966
LOC107406800 LOC107418935 LOC107412444 TRNAY-GUA LOC107413576 LOC107434180 LOC107422666 LOC107432716 LOC107408451 LOC107435633 LOC107413987 LOC107434366 LOC107431421 LOC107408195 LOC107415197 LOC107424422 LOC107418763 LOC107426046 LOC107426175 LOC107416658 LOC107430800 LOC107417081 LOC107427828 LOC107419895 LOC107426114
LOC107426249 LOC107406469 LOC107417553 LOC107420365 LOC107418011 LOC107417674 LOC107416206 LOC107432884 LOC107429314 LOC107428321 LOC107429564 LOC107412199 LOC107417825 LOC107424492 LOC107430665 LOC107405059 LOC107404478 LOC107423941 LOC107403432 LOC107405094 LOC107408581 LOC107421587 LOC107420482 LOC107411163 LOC107421980
LOC107422298 LOC107410376 LOC107418359 LOC107424696 LOC107431546 LOC107412812 LOC107426565 LOC107425146 LOC107428934 LOC107406756 LOC107425473 LOC107425017 LOC107407318 LOC107406662 LOC107405464 LOC107423448 LOC107404806 LOC107404345 LOC107424428 LOC107435428 LOC107408834 LOC107403742 LOC107407235 LOC107418077 LOC107431407
LOC107403337 LOC107417078 LOC107408020 LOC107433975 LOC107426733 LOC107421476 LOC107416808 LOC107411483 LOC107418845 LOC107429366 LOC107421536 LOC107432216 LOC107429483 LOC107431695 LOC107421725 LOC107428460 LOC107420816 LOC107420549 LOC107429192 LOC107429834 LOC107426289 LOC107419330 LOC107434920 LOC107435594 LOC107405568
LOC107414491 LOC107416735 LOC107420289 LOC107422810 LOC107427531 LOC107403646 LOC107410847 LOC107414520 LOC107425247 LOC107418711 LOC107431081 LOC107430313 LOC107407333 LOC107422509 LOC107406483 LOC107409947 LOC107416595 LOC107418940 LOC107434923 LOC107412730 LOC107419506 LOC107425638 LOC107431929 LOC107408005 LOC107410863
LOC107425535 LOC107404146 LOC107430020 LOC107410429 LOC107417138 LOC107417462 LOC107432823 LOC107422057 LOC107406289 LOC107429339 LOC107428170 LOC107419400 LOC107424079 LOC107422741 LOC107431715 LOC107411682 LOC107405884 LOC107413128 LOC107405911 LOC107411582 LOC107419592 LOC107428512 LOC107434348 LOC107427915 LOC107413527
LOC107425061 LOC107414932 LOC107430940 LOC107423761 LOC107434362 LOC107420055 LOC107404919 LOC107404829 LOC107433891 LOC107423593 LOC107420928 LOC107409084 LOC107410855 LOC107430822 LOC107420775 LOC107405928 LOC107410672 LOC107430207 LOC107432674 LOC107435711 LOC107412099 LOC107404433 LOC107412461 LOC107410808 LOC107421361
LOC107426922 LOC107420868 LOC107414210 LOC107410956 LOC107409605 LOC107428291 LOC107421086 LOC107403509 LOC107406587 LOC107433129 LOC107411037 LOC107405844 LOC107424022 LOC107431401 LOC107410423 LOC107424826 LOC107406207 LOC107425651 LOC107406722 LOC107434456 LOC107408809 LOC107424661 LOC107434277 LOC107433624 LOC107406177
LOC107413705 LOC107408758 LOC107403934 LOC107427988 LOC107404416 LOC107432409 LOC107435319 LOC107412936 LOC107430362 LOC107405434 LOC107419915 LOC107429199 LOC107432954 LOC107408212 LOC107409817 LOC107423729 LOC107434065 LOC107418112 LOC107410667 LOC107415469 LOC107429952 LOC107417769 LOC107415845 LOC107406298 LOC107405288
LOC107431056 LOC107409074 LOC107412939 LOC107429342 LOC107435709 LOC107414077 LOC107418994 LOC107428025 LOC107434964 LOC107423056 LOC107416358 LOC107430565 LOC107431161 LOC107420458 LOC107408029 LOC107415475 LOC107426381 LOC107404173 LOC107416526 LOC107433616 LOC107403848 LOC107422366 LOC107420751 LOC107426670 LOC107420183
LOC107407411 LOC107422628 LOC107425706 LOC107435571 LOC107423499 LOC107421624 LOC107404792 LOC107424603 LOC107424878 LOC107406760 LOC107410852 LOC107421699 LOC107414905 LOC107411679 LOC107410479 LOC107409585 LOC107417231 LOC107435976 LOC107422669 LOC107427783 LOC107428889 LOC107412649 LOC107411668 LOC107408875 LOC107434271
LOC107408360 LOC107434943 LOC107435853 LOC107410238 LOC107422537 LOC107428293 LOC107430908 LOC107430890 LOC107406448 LOC107435349 LOC107410916 LOC107424566 LOC107435331 LOC107422460 LOC107430550 LOC107414729 LOC107435292 LOC107417485 LOC107418063 LOC107411822 LOC107428771 LOC107410663 LOC107429480 LOC107422294 LOC107421967
LOC107417606 LOC107417920 LOC107416216 LOC107420716 LOC107430104 LOC107428707 LOC107433115 LOC107404030 LOC107407179 LOC107413783 LOC107429531 LOC107406838 LOC107422556 LOC107404964 LOC107403745 LOC107432950 LOC107424130 LOC107416716 LOC107430479 LOC107417580 LOC107427393 LOC107424318 LOC107429335 LOC107417236 LOC107404322
LOC107424689 LOC107420160 LOC107428398 LOC107425226 LOC107404417 TRNAL-CAA LOC107409057 LOC107426600 LOC107435382 LOC107429955 LOC107431468 LOC107404487 LOC107430315 LOC107424977 LOC107416855 LOC107433167 LOC107433493 LOC107413234 LOC107405837 LOC107405161 LOC107431178 LOC107408845 LOC107408362 LOC107406976 LOC107416583
LOC107426344 LOC107406118 LOC107430147 LOC107432771 LOC107426977 LOC107420755 LOC107432982 LOC107418060 LOC107404861 LOC107419266 LOC107429107 LOC107410338 LOC107412178 LOC107434852 LOC107408815 LOC107434090 LOC107419105 LOC107410856 LOC107415342 LOC107403506 TRNAV-UAC LOC107430504 LOC107414160 LOC107408698 LOC107417330
LOC107418364 LOC107408016 LOC107430458 LOC107413764 LOC107424300 LOC107432247 LOC107427184 LOC107423894 LOC107406742 LOC107429418 LOC107423157 LOC107418501 LOC107424865 LOC107421976 LOC107420772 LOC107423270 LOC107416326 LOC107432850 LOC107412200 LOC107403468 LOC107415391 LOC107417896 LOC107407413 LOC107409361 LOC107423987
LOC107410743 LOC107432773 LOC107410020 LOC107421441 LOC107423687 LOC107404875 LOC107405349 LOC107429018 LOC107407148 LOC107412698 LOC107431451 LOC107423236 LOC107407125 LOC107430325 LOC107417136 LOC107412556 LOC107429238 LOC107413034 LOC107422677 LOC107406250 LOC107432934 LOC107405733 LOC107412965 LOC107419301 LOC107416826
LOC107415939 LOC107404436 LOC107435464 LOC107427959 LOC107415462 LOC107429034 LOC107431261 LOC107419234 LOC107419760 LOC107411985 LOC107406578 LOC107429822 LOC107423788 LOC107410324 LOC107415164 LOC107403950 LOC107407984 LOC107432570 LOC107433643 LOC107420639 LOC107429389 LOC107415562 LOC107403553 LOC107421233 LOC107429225
LOC107408872 LOC107421621 LOC107415591 LOC107429963 LOC107435913 LOC107431299 LOC107423044 LOC107406143 LOC107423523 LOC107424537 LOC107426310 LOC107421506 LOC107431879 LOC107406950 LOC107403338 LOC107404177 LOC107418824 LOC107426586 LOC107430910 LOC107434936 LOC107419883 LOC107413116 LOC107422414 LOC107404843 LOC107427039
LOC107415379 LOC107416249 LOC107428959 LOC107422758 LOC107419294 LOC107414992 LOC107404439 LOC107414390 LOC107425276 LOC107424906 LOC107426853 LOC107405520 LOC107434423 LOC107431277 LOC107434695 LOC107415574 LOC107413983 LOC107406657 LOC107415551 LOC107419527 LOC107435759 LOC107403884 LOC107435175 LOC107425951 LOC107417410
LOC107423884 LOC107419314 LOC107410678 LOC107406418 LOC107432438 LOC107406360 LOC107411984 LOC107409567 LOC107428818 LOC107435757 LOC107412187 LOC107408785 LOC107434387 LOC107433372 LOC107420102 LOC107420646 LOC107414016 LOC107405213 LOC107419056 LOC107422251 LOC107408031 LOC107414965 LOC107429044 LOC107407697 LOC107424528
LOC107433236 LOC107411236 LOC107434732 LOC107407463 LOC107412792 LOC107419292 LOC107420169 LOC107414307 LOC107403522 LOC107404690 LOC107419319 LOC107415871 LOC107405402 LOC107404469 LOC107418286 LOC107421101 LOC107404745 LOC107420824 LOC107406970 LOC107432640 LOC107427394 LOC107411819 LOC107416293 LOC107421545 LOC107416255
LOC107426650 LOC107410517 LOC107419317 LOC107422227 LOC107432650 LOC107414002 LOC107427131 LOC107433808 LOC107414274 LOC107406142 LOC107430317 LOC107413978 LOC107433918 LOC107428312 LOC107418838 LOC107417349 LOC107427626 LOC107403974 LOC107429255 LOC107419936 LOC107406277 LOC107422623 LOC107404084 LOC107410126 LOC107427134
LOC107430296 LOC107426781 LOC107419439 LOC107408035 LOC107416604 LOC107405339 LOC107406229 LOC107409443 LOC107427061 LOC107415025 LOC107419763 LOC107411760 LOC107415829 LOC107404522 LOC107419774 LOC107416080 LOC107435666 LOC107421791 LOC107412996 LOC107419995 LOC107422922 LOC107433857 LOC107420243 LOC107430653 LOC107430865
LOC107414585 LOC107411280 LOC107425633 LOC107407734 LOC107429649 LOC107427334 LOC107424429 LOC107409448 LOC107422682 LOC107412694 LOC107420449 LOC107431137 LOC107408158 LOC107426179 LOC107417148 LOC107404705 LOC107434468 LOC107426471 LOC107405443 LOC107412455 LOC107414382 LOC107435601 LOC107416892 LOC107427832 LOC107424601
LOC107428240 LOC107423077 LOC107411753 LOC107423812 LOC107424396 LOC107419297 LOC107410689 LOC107432177 LOC107416740 LOC107410269 LOC107429481 LOC107404399 LOC107423180 LOC107408166 LOC107432274 LOC107424912 LOC107414984 LOC107430502 LOC107416093 LOC107407598 LOC107418101 LOC107410444 LOC107424655 LOC107407687 LOC107411667
LOC107417996 LOC107426366 LOC107420731 LOC107408757 LOC107410842 LOC107403491 LOC107419096 LOC107420978 LOC107424137 LOC107428864 LOC107411147 LOC107403400 LOC107411344 LOC107423979 LOC107435884 LOC107424759 LOC107412403 LOC107421847 LOC107435999 LOC107406554 LOC107406484 LOC107415664 LOC107414391 LOC107425327 LOC107411529
LOC107429815 LOC107426122 LOC107414980 LOC107433730 LOC107428408 LOC107421392 LOC107411931 LOC107419979 LOC107407611 LOC107432214 LOC107415404 LOC107413886 LOC107417617 LOC107417150 LOC107406680 LOC107423220 LOC107425418 LOC107403746 LOC107420115 LOC107433440 LOC107411593 LOC107424574 LOC107406773 LOC107411258 LOC107433178
LOC107403705 LOC107417240 LOC107432083 LOC107429612 LOC107409858 LOC107404238 LOC107428131 LOC107419232 LOC107415599 LOC107422552 LOC107435384 LOC107426164 LOC107433773 LOC107435744 LOC107433092 LOC107408904 LOC107409788 LOC107426031 LOC107424973 LOC107407506 LOC107410675 TRNAG-CCC LOC107422287 LOC107413676 LOC107432697
LOC107422493 TRNAS-UGA LOC107412984 LOC107423506 LOC107433996 LOC107407448 LOC107434856 LOC107428939 LOC107407418 LOC107406935 LOC107412578 LOC107406434 LOC107435898 LOC107415968 LOC107421676 LOC107414096 LOC107434359 LOC107421186 LOC107420035 LOC107435233 LOC107418473 LOC107420727 LOC107419143 LOC107407078 LOC107417451
LOC107424057 LOC107421987 LOC107414944 LOC107426223 LOC107435608 LOC107424353 LOC107422454 LOC107412371 LOC107415005 LOC107425172 LOC107433391 LOC107410087 LOC107406288 LOC107406608 LOC107416491 LOC107410309 LOC107432335 LOC107405558 LOC107408015 LOC107417313 LOC107424406 LOC107407353 LOC107426569 LOC107420341 LOC107416274
LOC107429214 LOC107416589 LOC107411860 LOC107418504 LOC107416635 LOC107411703 LOC107432838 LOC107427352 LOC107413256 LOC107410710 LOC107406574 LOC107414311 LOC107409954 LOC107406260 LOC107425811 LOC107423551 LOC107432500 LOC107419059 LOC107415702 LOC107429599 LOC107426708 LOC107429041 LOC107415870 LOC107433528 LOC107422083
LOC107431564 LOC107433701 LOC107434391 LOC107426732 LOC107423458 LOC107432284 LOC107420177 LOC107414053 LOC107419613 LOC107425773 LOC107421716 LOC107413927 LOC107429334 LOC107418219 LOC107407588 LOC107417809 LOC107408780 LOC107432096 LOC107417551 LOC107417066 LOC107430435 LOC107417124 LOC107429057 LOC107427980 LOC107404404
LOC107435432 LOC107426033 LOC107433710 LOC107434187 LOC107410543 LOC107418323 LOC107429256 LOC107422012 LOC107404885 LOC107411173 LOC107425636 LOC107414443 LOC107413117 LOC107414230 LOC107424815 LOC107415973 LOC107411684 LOC107431065 LOC107431204 LOC107415088 LOC107428150 LOC107426514 LOC107406370 LOC107411616 LOC107424149
LOC107421657 LOC107427228 LOC107434918 LOC107426847 LOC107414049 LOC107429715 LOC107428028 LOC107406858 LOC107430355 LOC107416441 LOC107424273 LOC107424375 LOC107415194 LOC107412773 LOC107414902 LOC107407458 LOC107429571 LOC107427097 LOC107420671 LOC107426929 LOC107418421 LOC107410974 LOC107405880 LOC107419071 LOC107426007
LOC107431169 LOC107418772 LOC107416825 LOC107418630 LOC107423158 LOC107411114 LOC107414051 LOC107435708 LOC107417881 LOC107427702 LOC107405721 LOC107418515 LOC107405147 LOC107435388 LOC107428941 LOC107418297 LOC107412058 LOC107422022 LOC107412873 LOC107430853 LOC107415474 LOC107415600 LOC107426830 LOC107422402 LOC107413087
LOC107435738 LOC107413362 LOC107416708 LOC107425538 LOC107432600 LOC107422175 LOC107411220 LOC107435206 LOC107405271 LOC107428994 LOC107426061 LOC107421121 LOC107406061 LOC107405100 LOC107433685 LOC107409284 LOC107411624 LOC107421811 LOC107411818 LOC107423093 LOC107407782 LOC107403267 LOC107411253 LOC107405982 LOC107406363
LOC107417395 LOC107426522 LOC107425370 LOC107429093 LOC107422138 LOC107413818 LOC107421702 LOC107403602 LOC107415525 LOC107413136 LOC107422257 LOC107425529 LOC107404771 LOC107405528 LOC107405238 LOC107410949 LOC107411843 LOC107432081 LOC107430260 LOC107428758 LOC107411491 LOC107427524 LOC107411828 LOC107423491 LOC107434704
LOC107412640 LOC107410151 LOC107431907 LOC107418263 LOC107405586 LOC107419559 LOC107414412 LOC107405179 LOC107430510 LOC107430450 LOC107434240 LOC107433638 LOC107416131 LOC107412423 LOC107411578 LOC107413539 LOC107422214 LOC107418002 LOC107431837 LOC107425315 LOC107414848 LOC107403320 LOC107408775 LOC107416795 LOC107416622
LOC107433137 LOC107423480 LOC107425699 LOC107420109 LOC107410032 LOC107426213 LOC107433171 LOC107429450 LOC107423664 LOC107432527 LOC107413565 LOC107426618 LOC107429395 LOC107429539 LOC107432029 LOC107417898 LOC107419311 LOC107433905 LOC107433882 LOC107414234 LOC107434129 LOC107417100 LOC107434115 LOC107408233 LOC107429003
LOC107414495 LOC107417921 LOC107413367 LOC107405694 LOC107419573 LOC107406887 LOC107406988 LOC107435081 LOC107427428 LOC107434952 LOC107431057 TRNAV-AAC LOC107430775 LOC107421115 LOC107412952 LOC107434122 LOC107417324 LOC107433596 LOC107429923 LOC107407157 LOC107419221 LOC107418326 LOC107427321 LOC107435590 LOC107426800
LOC107406949 LOC107434525 LOC107406788 LOC107404383 LOC107424695 LOC107415453 LOC107432998 LOC107422938 LOC107413498 LOC107432154 LOC107431491 LOC107403376 LOC107434283 LOC107406471 LOC107429738 LOC107429345 LOC107404319 LOC107404892 LOC107415940 LOC107417628 LOC107422705 LOC107403577 LOC107407927 LOC107428875 LOC107432460
LOC107419827 LOC107416253 LOC107405847 LOC107427181 LOC107404770 LOC107427342 LOC107413796 LOC107420844 LOC107408960 LOC107435655 LOC107411965 LOC107412656 LOC107408817 LOC107417797 LOC107431693 LOC107433479 LOC107423082 LOC107420181 LOC107414671 LOC107426697 LOC107416328 LOC107430395 LOC107432522 LOC107427347 LOC107421983
LOC107432735 LOC107408981 LOC107431702 TRNAI-AAU LOC107411040 LOC107405805 LOC107435721 LOC107421520 LOC107415964 LOC107407037 LOC107419203 LOC107406290 LOC107407185 LOC107417636 LOC107414890 LOC107418658 LOC107423883 LOC107421565 LOC107422362 LOC107421969 LOC107424987 LOC107422912 LOC107416728 LOC107435950 LOC107428372
LOC107411798 LOC107433579 LOC107411034 LOC107423013 LOC107413340 LOC107419282 LOC107403885 LOC107404800 LOC107414997 LOC107405398 LOC107416087 LOC107413794 LOC107403799 LOC107431492 LOC107422800 LOC107428592 LOC107421892 LOC107414620 LOC107435383 LOC107420797 LOC107415360 LOC107434120 LOC107416062 LOC107412031 LOC107403839
LOC107421454 LOC107432360 LOC107434902 LOC107430067 LOC107427191 LOC107431511 LOC107431188 LOC107423306 LOC107433208 LOC107423366 LOC107428671 LOC107419661 LOC107429291 LOC107410177 LOC107405310 LOC107418435 LOC107413440 LOC107424802 LOC107405751 LOC107407949 LOC107423497 LOC107424525 LOC107404505 LOC107410146 LOC107414732
LOC107414964 LOC107428304 LOC107403753 LOC107412102 LOC107422612 LOC107429383 LOC107415767 LOC107423318 LOC107411916 LOC107419315 LOC107410722 LOC107412191 LOC107424881 LOC107412931 LOC107422837 LOC107425970 LOC107435447 LOC107415367 LOC107433026 LOC107420630 LOC107423951 LOC107425031 LOC107428030 LOC107426793 LOC107416169
LOC107429592 LOC107423563 LOC107419647 LOC107404894 LOC107412303 LOC107408520 LOC107425490 LOC107418981 LOC107430559 LOC107405736 LOC107431060 LOC107435431 LOC107420072 LOC107410677 LOC107428561 LOC107428503 LOC107434810 LOC107425316 LOC107435466 LOC107413485 LOC107433154 LOC107404650 LOC107434853 LOC107417111 LOC107405378
LOC107403641 LOC107405202 LOC107404668 LOC107435376 LOC107433068 LOC107407523 LOC107410181 LOC107424399 LOC107425997 LOC107409738 LOC107433812 LOC107406077 LOC107423865 LOC107429485 LOC107422947 LOC107430032 LOC107406801 LOC107423573 LOC107434367 LOC107429061 LOC107405484 LOC107417791 LOC107418441 LOC107416530 LOC107431289
LOC107432931 LOC107420854 LOC107405910 LOC107428133 LOC107423630 LOC107420898 LOC107429558 LOC107429541 LOC107403809 LOC107432166 LOC107417314 LOC107409247 LOC107427587 LOC107416051 LOC107417521 LOC107405979 LOC107404930 LOC107433600 LOC107405144 LOC107406500 LOC107431900 LOC107415295 LOC107416639 LOC107413048 LOC107427199
LOC107432539 LOC107405460 LOC107430524 LOC107409485 LOC107431126 LOC107420277 LOC107430324 LOC107426022 LOC107407561 LOC107421623 LOC107427893 LOC107403460 LOC107417351 LOC107408469 LOC107410104 LOC107420155 LOC107405320 LOC107413316 LOC107431398 LOC107429248 LOC107420086 LOC107429646 LOC107415633 LOC107430613 LOC107414151
LOC107416497 LOC107420492 LOC107431828 LOC107426105 LOC107412696 LOC107427529 LOC107405064 LOC107433858 LOC107409265 LOC107413895 LOC107416276 LOC107405229 LOC107403764 LOC107406431 LOC107417246 LOC107421160 LOC107410117 LOC107418795 LOC107411022 LOC107435064 LOC107403550 LOC107411518 LOC107419182 LOC107413634 LOC107408879
LOC107405746 LOC107405095 LOC107434369 LOC107425550 LOC107417039 LOC107427905 LOC107406292 LOC107420090 LOC107433729 LOC107434656 LOC107414947 LOC107425383 LOC107413165 LOC107424120 LOC107404298 LOC107423424 LOC107405562 LOC107409224 LOC107425923 LOC107403539 LOC107425352 LOC107415306 LOC107411802 LOC107417096 LOC107408526
LOC107408887 LOC107424770 LOC107424154 LOC107421277 LOC107404106 LOC107424866 LOC107414870 LOC107426555 LOC107428101 LOC107416839 LOC107408756 LOC107423999 LOC107433030 LOC107412997 LOC107428641 LOC107428379 LOC107426410 LOC107416626 LOC107411673 LOC107416533 LOC107429706 LOC107423718 LOC107423117 LOC107429626 LOC107432702
LOC107416822 LOC107408745 LOC107433927 LOC107421370 LOC107404651 LOC107434512 LOC107420917 LOC107430965 LOC107407836 LOC107429263 LOC107424124 LOC107421467 LOC107431713 LOC107431559 LOC107432099 LOC107411924 LOC107405942 LOC107411833 LOC107421788 LOC107416064 LOC107412217 LOC107431342 LOC107414574 LOC107432127 LOC107410300
LOC107407698 LOC107424386 LOC107426472 LOC107435801 LOC107413133 LOC107430187 LOC107416339 LOC107420686 LOC107410325 LOC107427549 LOC107419350 LOC107409357 LOC107433765 LOC107407419 LOC107410004 LOC107430471 LOC107413651 LOC107431412 LOC107433607 LOC107418230 LOC107411897 LOC107421289 LOC107426420 LOC107414355 LOC107404230
LOC107429350 LOC107420879 LOC107417604 LOC107405628 LOC107433860 LOC107419434 LOC107420976 LOC107426205 LOC107431106 LOC107426438 LOC107417076 LOC107409544 LOC107434715 LOC107427406 LOC107407081 LOC107413431 LOC107423000 LOC107425511 LOC107422764 LOC107415097 LOC107417482 LOC107405475 LOC107415323 LOC107409948 LOC107422884
LOC107432122 LOC107428937 LOC107404097 LOC107426267 LOC107411094 LOC107418593 LOC107425585 LOC107406406 LOC107416713 LOC107405941 LOC107416759 LOC107418517 LOC107435716 LOC107427270 LOC107415409 LOC107405342 LOC107411778 LOC107408314 LOC107431622 LOC107421581 LOC107417924 LOC107419446 LOC107423578 LOC107421353 LOC107422636
LOC107411090 LOC107407639 LOC107422467 LOC107435791 LOC107431328 LOC107420085 LOC107423723 LOC107419009 LOC107411656 LOC107427283 LOC107429465 LOC107429496 LOC107434666 LOC107406582 LOC107403529 LOC107403728 LOC107405949 LOC107418841 LOC107411397 LOC107424909 LOC107414629 LOC107430393 LOC107411028 LOC107406386 LOC107430327
LOC107433461 LOC107428912 LOC107404116 LOC107429804 LOC107411811 LOC107426711 LOC107426572 LOC107405237 LOC107431753 LOC107411927 LOC107427001 LOC107431550 LOC107435394 LOC107435168 LOC107419981 LOC107428292 LOC107435393 LOC107417295 LOC107414324 LOC107423033 LOC107429698 LOC107433909 LOC107408050 LOC107430496 LOC107429517
LOC107424206 LOC107434990 LOC107406679 LOC107418056 LOC107432321 LOC107427036 LOC107419031 LOC107417275 LOC107433611 LOC107411904 LOC107428530 LOC107428286 LOC107425786 LOC107412257 LOC107413241 LOC107425558 LOC107427493 LOC107423868 LOC107435779 LOC107424686 LOC107424027 LOC107429569 LOC107404958 LOC107405369 LOC107418199
LOC107426375 LOC107430828 LOC107423039 LOC107409020 LOC107411212 LOC107432498 LOC107422994 LOC107415985 LOC107409623 LOC107419511 LOC107427396 LOC107412005 LOC107420119 LOC107422963 LOC107427287 LOC107417554 LOC107434310 LOC107421253 LOC107435519 LOC107415138 LOC107429778 LOC107417673 LOC107424135 LOC107433292 LOC107416029
LOC107410763 LOC107412047 LOC107407924 LOC107422581 LOC107415347 LOC107429120 LOC107432256 LOC107408144 LOC107404165 LOC107418379 LOC107427286 LOC107421859 LOC107405145 LOC107435266 LOC107417678 LOC107422024 LOC107417061 LOC107424339 LOC107426932 LOC107432777 LOC107429651 LOC107407394 LOC107415798 LOC107426295 LOC107403624
LOC107416903 LOC107410339 LOC107432229 LOC107410712 LOC107418757 LOC107405650 LOC107406404 LOC107406990 TRNAH-GUG LOC107420412 LOC107434328 LOC107419244 LOC107408412 LOC107419941 LOC107414243 LOC107416702 LOC107418353 LOC107420760 LOC107427848 LOC107425624 LOC107421393 LOC107420104 LOC107425875 LOC107416624 LOC107411021
LOC107434637 LOC107413011 LOC107413525 LOC107418814 LOC107422193 LOC107429117 LOC107418939 LOC107414100 LOC107428029 LOC107431027 LOC107404711 LOC107408768 LOC107408120 LOC107413422 LOC107423823 LOC107407001 LOC107407982 LOC107430428 LOC107423871 LOC107411445 LOC107415429 LOC107433082 LOC107431002 LOC107404637 LOC107414682
LOC107410836 LOC107426795 LOC107423481 LOC107431526 LOC107420912 LOC107433316 LOC107423558 LOC107403865 LOC107418186 LOC107411198 LOC107407345 LOC107406259 LOC107428052 LOC107405235 LOC107421708 LOC107431739 LOC107414770 LOC107423429 LOC107433364 LOC107433111 LOC107405244 LOC107422304 LOC107411170 LOC107432030 LOC107425513
LOC107413907 LOC107420163 LOC107415977 LOC107417218 LOC107412754 LOC107413353 LOC107423872 LOC107413690 LOC107428147 LOC107430717 LOC107416270 LOC107427758 LOC107413156 LOC107407230 LOC107421636 LOC107419000 LOC107428465 LOC107422463 LOC107416820 LOC107426351 LOC107428481 LOC107434174 LOC107416919 LOC107410992 LOC107419822
LOC107421790 LOC107416349 LOC107435340 LOC107403265 LOC107434784 LOC107429152 LOC107422785 LOC107405807 LOC107407922 LOC107417195 LOC107412360 LOC107430752 LOC107405119 LOC107405572 LOC107414949 LOC107412132 LOC107435786 LOC107435043 LOC107426797 LOC107420246 LOC107427041 LOC107432900 LOC107428591 LOC107404332 LOC107434238
LOC107413435 LOC107403693 LOC107429565 LOC107434668 LOC107415456 LOC107419329 LOC107423709 LOC107427332 LOC107409765 LOC107430916 LOC107415877 LOC107423238 LOC107424585 LOC107424956 LOC107411471 LOC107407427 LOC107423164 LOC107428763 LOC107435818 LOC107427862 LOC107418636 LOC107434286 LOC107423325 LOC107432590 LOC107405645
LOC107426441 LOC107427694 LOC107434514 LOC107412220 LOC107406413 LOC107429777 LOC107435098 LOC107411972 LOC107411162 LOC107424589 LOC107427887 LOC107416715 LOC107424710 LOC107431619 LOC107421389 LOC107425559 LOC107415770 LOC107417905 LOC107427562 LOC107415472 LOC107429911 LOC107433676 LOC107434222 LOC107433151 LOC107421213
LOC107434785 LOC107407036 LOC107414632 LOC107421126 LOC107434106 LOC107434102 LOC107431714 LOC107423071 LOC107421123 LOC107406746 LOC107433361 LOC107420129 LOC107425069 LOC107408847 LOC107421492 LOC107411321 LOC107426716 LOC107434303 LOC107423165 LOC107418482 LOC107423842 LOC107404353 LOC107416758 LOC107403375 LOC107416921
LOC107404727 LOC107420986 LOC107417105 LOC107414253 LOC107406147 LOC107429678 LOC107434652 LOC107421479 LOC107406270 LOC107433597 LOC107406279 LOC107416302 LOC107434373 LOC107429802 LOC107431690 LOC107407887 LOC107416729 LOC107413737 LOC107419246 LOC107408222 LOC107404715 LOC107430649 LOC107425808 LOC107430639 LOC107428696
LOC107414375 LOC107414137 LOC107407822 LOC107405886 LOC107417884 LOC107414316 LOC107410940 LOC107431612 LOC107413418 LOC107412489 LOC107431413 LOC107435607 LOC107433152 LOC107424129 LOC107411384 LOC107418087 LOC107411160 LOC107406567 LOC107430059 LOC107408202 LOC107403310 LOC107419424 LOC107407209 LOC107406914 LOC107410823
LOC107421494 LOC107427087 LOC107428404 LOC107432072 LOC107408092 LOC107431905 LOC107409282 LOC107419501 LOC107428824 LOC107427214 LOC107414161 LOC107429987 LOC107405013 LOC107424740 LOC107423353 LOC107431711 LOC107413736 LOC107432929 LOC107416861 LOC107431589 LOC107424530 LOC107430696 LOC107420023 LOC107428612 LOC107435872
LOC107406186 LOC107416075 LOC107433961 LOC107428907 LOC107419220 LOC107421366 LOC107426240 LOC107420843 LOC107435849 LOC107434728 LOC107435573 LOC107414897 LOC107413300 LOC107423248 LOC107422433 LOC107428960 LOC107412425 LOC107428495 LOC107409237 LOC107405067 LOC107422586 LOC107418554 LOC107426536 LOC107429803 LOC107421673
LOC107425637 LOC107411521 LOC107407837 LOC107406893 LOC107413773 LOC107430191 LOC107404581 LOC107410487 LOC107422453 LOC107425076 LOC107417253 LOC107416381 LOC107413376 LOC107412959 LOC107432501 LOC107416219 LOC107431861 LOC107424410 LOC107413091 LOC107435736 LOC107434725 LOC107419316 LOC107425144 LOC107433724 LOC107420980
LOC107420015 LOC107407090 LOC107427223 LOC107429853 LOC107410621 LOC107424622 LOC107423763 LOC107418567 LOC107430698 LOC107408910 LOC107403629 LOC107428699 LOC107434564 LOC107427977 LOC107409701 LOC107434151 LOC107407022 LOC107423287 LOC107434189 LOC107416122 LOC107430230 LOC107435889 LOC107422088 LOC107416185 LOC107406706
LOC107412580 LOC107435981 LOC107433284 LOC107417799 LOC107405810 LOC107427751 LOC107428384 LOC107434913 LOC107434072 LOC107433300 LOC107416422 LOC107407883 LOC107413623 LOC107407465 LOC107414899 LOC107434516 LOC107410100 LOC107427427 LOC107414516 LOC107421726 LOC107431493 LOC107420316 LOC107432048 LOC107404764 LOC107427663
LOC107416543 LOC107429880 LOC107414663 LOC107435426 LOC107427588 LOC107434582 LOC107428307 LOC107422250 LOC107408041 LOC107412533 LOC107431489 LOC107429478 LOC107412399 LOC107430660 LOC107404231 LOC107413806 LOC107427791 LOC107430429 LOC107427981 LOC107423176 LOC107433943 LOC107430217 LOC107420940 LOC107407137 LOC107415697
LOC107404932 LOC107428869 LOC107415693 LOC107434664 LOC107429733 LOC107410920 LOC107406438 LOC107404698 LOC107410807 LOC107419028 LOC107406313 LOC107423010 LOC107409381 LOC107427646 LOC107406022 LOC107411911 LOC107431574 LOC107423335 LOC107411351 LOC107434612 LOC107417428 LOC107403751 LOC107427784 LOC107413347 LOC107412333
LOC107415647 LOC107422231 LOC107418176 LOC107408315 LOC107406829 LOC107423713 LOC107429469 LOC107405617 LOC107428604 LOC107428366 LOC107417657 LOC107420995 LOC107406580 LOC107426754 LOC107405968 LOC107421312 LOC107406153 LOC107429553 LOC107426819 LOC107428688 LOC107429918 LOC107419348 LOC107427854 LOC107424981 LOC107424005
LOC107408380 LOC107405357 LOC107407959 LOC107432793 LOC107421326 LOC107430392 LOC107414784 LOC107426467 LOC107405597 LOC107404653 LOC107429241 LOC107414856 LOC107434718 LOC107435820 LOC107435355 LOC107417149 LOC107432693 LOC107428422 LOC107405904 LOC107435910 LOC107410478 LOC107428039 LOC107418938 LOC107417250 LOC107432374

Product: dof zinc finger protein DOF3.6
